AGORA2 Aggregatibacter segnis 933 AAPH 107 59761 2565235: Glycerophospholipid metabolism (part 2 of 2)
Organism: Aggregatibacter segnis 933 AAPH 107 59761 2565235
176 reactions and 20 genes.

91. anteisoheptadecanoyl-Phosphatidylglycerophosphate phosphohydrolase, EC 3.1.3.27
   H2O + Phosphatidylglycerophosphate (14-methyl-hexadecanoyl, anteiso-C17) → Phosphatidylglycerol (14-methyl-hexadecanoyl, anteiso-C17) + phosphate  (cytosol)
   Genes: ADC59_RS06285 or ADC59_RS04560

92. anteisoheptadecanoyl-CDPdiacylglycerol-serine O-phosphatidyltransferase, EC 2.7.8.8
   CDP-1,2-dianteisoheptadecanoylglycerol (14-methyl-hexadecanoyl, anteiso-C17) + L-serine → CMP + H+ + Phosphatidylserine (14-methyl-hexadecanoyl, anteiso-C17)  (cytosol)
   Genes: ADC59_RS04070

93. anteisoheptadecanoyl-phosphatidylserine decarboxylase, EC 4.1.1.65
   H+ + Phosphatidylserine (14-methyl-hexadecanoyl, anteiso-C17) → CO2 + Phosphatidylethanolamine (14-methyl-hexadecanoyl, anteiso-C17)  (cytosol)
   Genes: ADC59_RS03485

94. isotetradecanoyl-glycerol-3-phosphate O-acyltransferase, EC 2.3.1.15
   Glycerol 3-phosphate + H+ + fa1coa,Iso-C14:0 CoA Isotetradecanoyl-CoA → 1-isotetradecanoyl-sn-glycerol 3-phosphate (12-methyl-tridecanoyl, iso-C14) + CoA  (cytosol)
   Genes: ADC59_RS03725 or (ADC59_RS06990 and ADC59_RS03445)

95. isotetradecanoyl-1-acylglycerol-3-phosphate O-acyltransferase, EC 2.3.1.51
   1-isotetradecanoyl-sn-glycerol 3-phosphate (12-methyl-tridecanoyl, iso-C14) + fa1coa,Iso-C14:0 CoA Isotetradecanoyl-CoA → CoA + H+ + 1,2-diisotetradecanoyl-sn-glycerol 3-phosphate (12-methyl-tridecanoyl, iso-C14)  (cytosol)
   Genes: ADC59_RS01805 or ADC59_RS03565

96. isotetradecanoyl-phosphatidate cytidylyltransferase, EC 2.7.7.41
   CTP + H+ + 1,2-diisotetradecanoyl-sn-glycerol 3-phosphate (12-methyl-tridecanoyl, iso-C14) → CDP-1,2-diisotetradecanoylglycerol (12-methyl-tridecanoyl, iso-C14) + Diphosphate  (cytosol)
   Genes: ADC59_RS03560 or ADC59_RS03620

97. isotetradecanoyl-CDPdiacylglycerolsn-glycerol-3-phosphate 3-phosphatidyltransferase, EC 2.7.8.5
   CDP-1,2-diisotetradecanoylglycerol (12-methyl-tridecanoyl, iso-C14) + Glycerol 3-phosphate → CMP + H+ + Phosphatidylglycerophosphate (12-methyltridecanoyl, iso-C14)  (cytosol)
   Genes: ADC59_RS00575 or ADC59_RS03570

98. isotetradecanoyl-Phosphatidylglycerophosphate phosphohydrolase, EC 3.1.3.27
   H2O + Phosphatidylglycerophosphate (12-methyltridecanoyl, iso-C14) → Phosphatidylglycerol (12-methyltridecanoyl, iso-C14) + phosphate  (cytosol)
   Genes: ADC59_RS06285 or ADC59_RS04560

99. isotetradecanoyl-CDPdiacylglycerol-serine O-phosphatidyltransferase, EC 2.7.8.8
   CDP-1,2-diisotetradecanoylglycerol (12-methyl-tridecanoyl, iso-C14) + L-serine → CMP + H+ + Phosphatidylserine (12-methyl-tridecanoyl, iso-C14)  (cytosol)
   Genes: ADC59_RS04070

100. isotetradecanoyl-phosphatidylserine decarboxylase, EC 4.1.1.65
   H+ + Phosphatidylserine (12-methyl-tridecanoyl, iso-C14) → CO2 + Phosphatidylethanolamine (12-methyl-tridecanoyl, iso-C14)  (cytosol)
   Genes: ADC59_RS03485

101. isopentadecanoyl-glycerol-3-phosphate O-acyltransferase, EC 2.3.1.15
   Glycerol 3-phosphate + H+ + fa3coa,Iso-C15:0 CoA Isopentadecanoyl-CoA → 1-isopentadecanoyl-sn-glycerol 3-phosphate (13-methyl-tetradecanoyl, iso-C15) + CoA  (cytosol)
   Genes: ADC59_RS03725 or (ADC59_RS03445 and ADC59_RS06990)

102. isopentadecanoyl-1-acylglycerol-3-phosphate O-acyltransferase, EC 2.3.1.51
   1-isopentadecanoyl-sn-glycerol 3-phosphate (13-methyl-tetradecanoyl, iso-C15) + fa3coa,Iso-C15:0 CoA Isopentadecanoyl-CoA → CoA + H+ + 1,2-diisopentadecanoyl-sn-glycerol 3-phosphate (13-methyl-tetradecanoyl, iso-C15)  (cytosol)
   Genes: ADC59_RS03565 or ADC59_RS01805

103. isopentadecanoyl-phosphatidate cytidylyltransferase, EC 2.7.7.41
   CTP + H+ + 1,2-diisopentadecanoyl-sn-glycerol 3-phosphate (13-methyl-tetradecanoyl, iso-C15) → CDP-1,2-diisopentadecanoylglycerol (13-methyl-tetradecanoyl, iso-C15) + Diphosphate  (cytosol)
   Genes: ADC59_RS03620 or ADC59_RS03560

104. isopentadecanoyl-CDPdiacylglycerolsn-glycerol-3-phosphate 3-phosphatidyltransferase, EC 2.7.8.5
   CDP-1,2-diisopentadecanoylglycerol (13-methyl-tetradecanoyl, iso-C15) + Glycerol 3-phosphate → CMP + H+ + Phosphatidylglycerophosphate (13-methyltetradecanoyl, iso-C15)  (cytosol)
   Genes: ADC59_RS00575 or ADC59_RS03570

105. isopentadecanoyl-Phosphatidylglycerophosphate phosphohydrolase, EC 3.1.3.27
   H2O + Phosphatidylglycerophosphate (13-methyltetradecanoyl, iso-C15) → Phosphatidylglycerol (13-methyltetradecanoyl, iso-C15) + phosphate  (cytosol)
   Genes: ADC59_RS06285 or ADC59_RS04560

106. isopentadecanoyl-CDPdiacylglycerol-serine O-phosphatidyltransferase, EC 2.7.8.8
   CDP-1,2-diisopentadecanoylglycerol (13-methyl-tetradecanoyl, iso-C15) + L-serine → CMP + H+ + Phosphatidylserine (13-methyl-tetradecanoyl, iso-C15)  (cytosol)
   Genes: ADC59_RS04070

107. isopentadecanoyl-phosphatidylserine decarboxylase, EC 4.1.1.65
   H+ + Phosphatidylserine (13-methyl-tetradecanoyl, iso-C15) → CO2 + Phosphatidylethanolamine (13-methyl-tetradecanoyl, iso-C15)  (cytosol)
   Genes: ADC59_RS03485

108. isohexadecanoyl-glycerol-3-phosphate O-acyltransferase, EC 2.3.1.15
   Glycerol 3-phosphate + H+ + fa6coa,Iso-C16:0 CoA Isohexadecanoyl-CoA → 1-isohexadecanoyl-sn-glycerol 3-phosphate (14-methyl-pentadecanoyl, iso-C16) + CoA  (cytosol)
   Genes: ADC59_RS03725 or (ADC59_RS03445 and ADC59_RS06990)

109. isohexadecanoyl-1-acylglycerol-3-phosphate O-acyltransferase, EC 2.3.1.51
   1-isohexadecanoyl-sn-glycerol 3-phosphate (14-methyl-pentadecanoyl, iso-C16) + fa6coa,Iso-C16:0 CoA Isohexadecanoyl-CoA → CoA + H+ + 1,2-diisohexadecanoyl-sn-glycerol 3-phosphate (14-methyl-pentadecanoyl, iso-C16)  (cytosol)
   Genes: ADC59_RS01805 or ADC59_RS03565

110. isohexadecanoyl-phosphatidate cytidylyltransferase, EC 2.7.7.41
   CTP + H+ + 1,2-diisohexadecanoyl-sn-glycerol 3-phosphate (14-methyl-pentadecanoyl, iso-C16) → CDP-1,2-diisohexadecanoylglycerol (14-methyl-pentadecanoyl, iso-C16) + Diphosphate  (cytosol)
   Genes: ADC59_RS03560 or ADC59_RS03620

111. isohexadecanoyl-CDPdiacylglycerolsn-glycerol-3-phosphate 3-phosphatidyltransferase, EC 2.7.8.5
   CDP-1,2-diisohexadecanoylglycerol (14-methyl-pentadecanoyl, iso-C16) + Glycerol 3-phosphate → CMP + H+ + Phosphatidylglycerophosphate (14-methylpentadecanoyl, iso-C16)  (cytosol)
   Genes: ADC59_RS00575 or ADC59_RS03570

112. isohexadecanoyl-Phosphatidylglycerophosphate phosphohydrolase, EC 3.1.3.27
   H2O + Phosphatidylglycerophosphate (14-methylpentadecanoyl, iso-C16) → Phosphatidylglycerol (14-methylpentadecanoyl, iso-C16) + phosphate  (cytosol)
   Genes: ADC59_RS06285 or ADC59_RS04560

113. isohexadecanoyl-CDPdiacylglycerol-serine O-phosphatidyltransferase, EC 2.7.8.8
   CDP-1,2-diisohexadecanoylglycerol (14-methyl-pentadecanoyl, iso-C16) + L-serine → CMP + H+ + Phosphatidylserine (14-methyl-pentadecanoyl, iso-C16)  (cytosol)
   Genes: ADC59_RS04070

114. isohexadecanoyl-phosphatidylserine decarboxylase, EC 4.1.1.65
   H+ + Phosphatidylserine (14-methyl-pentadecanoyl, iso-C16) → CO2 + Phosphatidylethanolamine (14-methyl-pentadecanoyl, iso-C16)  (cytosol)
   Genes: ADC59_RS03485

115. isoheptadecanoyl-glycerol-3-phosphate O-acyltransferase, EC 2.3.1.15
   Glycerol 3-phosphate + fa11coa, Iso-C17:0 CoA Isoheptadecanoyl-CoA → 1-isoheptadecanoyl-sn-glycerol 3-phosphate (15-methyl-hexadecanoyl, iso-C17) + CoA  (cytosol)
   Genes: ADC59_RS03725 or (ADC59_RS03445 and ADC59_RS06990)

116. isoheptadecanoyl-1-acylglycerol-3-phosphate O-acyltransferase, EC 2.3.1.51
   1-isoheptadecanoyl-sn-glycerol 3-phosphate (15-methyl-hexadecanoyl, iso-C17) + fa11coa, Iso-C17:0 CoA Isoheptadecanoyl-CoA → CoA + 1,2-diisoheptadecanoyl-sn-glycerol 3-phosphate (15-methyl-hexadecanoyl, iso-C17)  (cytosol)
   Genes: ADC59_RS01805 or ADC59_RS03565

117. isoheptadecanoyl-phosphatidate cytidylyltransferase, EC 2.7.7.41
   CTP + H+ + 1,2-diisoheptadecanoyl-sn-glycerol 3-phosphate (15-methyl-hexadecanoyl, iso-C17) → CDP-1,2-diisoheptadecanoylglycerol (15-methyl-hexadecanoyl, iso-C17) + Diphosphate  (cytosol)
   Genes: ADC59_RS03560 or ADC59_RS03620

118. isoheptadecanoyl-CDPdiacylglycerolsn-glycerol-3-phosphate 3-phosphatidyltransferase, EC 2.7.8.5
   CDP-1,2-diisoheptadecanoylglycerol (15-methyl-hexadecanoyl, iso-C17) + Glycerol 3-phosphate → CMP + H+ + Phosphatidylglycerophosphate (15-methyl-hexadecanoyl, iso-C17)  (cytosol)
   Genes: ADC59_RS03570 or ADC59_RS00575

119. isoheptadecanoyl-Phosphatidylglycerophosphate phosphohydrolase, EC 3.1.3.27
   H2O + Phosphatidylglycerophosphate (15-methyl-hexadecanoyl, iso-C17) → Phosphatidylglycerol (15-methyl-hexadecanoyl, iso-C17) + phosphate  (cytosol)
   Genes: ADC59_RS06285 or ADC59_RS04560

120. isoheptadecanoyl-CDPdiacylglycerol-serine O-phosphatidyltransferase, EC 2.7.8.8
   CDP-1,2-diisoheptadecanoylglycerol (15-methyl-hexadecanoyl, iso-C17) + L-serine → CMP + H+ + Phosphatidylserine (15-methyl-hexadecanoyl, iso-C17)  (cytosol)
   Genes: ADC59_RS04070

121. isoheptadecanoyl-phosphatidylserine decarboxylase, EC 4.1.1.65
   H+ + Phosphatidylserine (15-methyl-hexadecanoyl, iso-C17) → CO2 + Phosphatidylethanolamine (15-methyl-hexadecanoyl, iso-C17)  (cytosol)
   Genes: ADC59_RS03485

122. Glycerol-3-Phosphate Dehydrogenase (NAD), EC 1.1.1.94
   Glycerol 3-phosphate + NAD+ ⇌ Dihydroxyacetone phosphate + H+ + NADH  (cytosol)
   Genes: ADC59_RS01190

123. glycerol-3-phosphate dehydrogenase (NADP), EC 1.1.1.94
   Glycerol 3-phosphate + NADP+ → Dihydroxyacetone phosphate + H+ + NADPH  (cytosol)
   Genes: ADC59_RS01190

124. Phosphatidylserine syntase (n-C14:0), EC 2.7.8.8
   CDP-1,2-ditetradecanoylglycerol + L-serine → CMP + H+ + phosphatidylserine (ditetradecanoyl, n-C14:0)  (cytosol)
   Genes: ADC59_RS04070

125. Phosphatidylserine decarboxylase (n-C14:0), EC 4.1.1.65
   H+ + phosphatidylserine (ditetradecanoyl, n-C14:0) → CO2 + phosphatidylethanolamine (ditetradecanoyl, n-C14:0)  (cytosol)
   Genes: ADC59_RS03485

126. diacylglycerol kinase (n-C12:0), EC 2.7.1.107
   1,2-Diacyl-sn-glycerol (didodecanoyl, n-C12:0) + ATP → ADP + H+ + 1,2-didodecanoyl-sn-glycerol 3-phosphate  (cytosol)
   Genes: ADC59_RS07480

127. diacylglycerol kinase (n-C14:0), EC 2.7.1.107
   1,2-Diacyl-sn-glycerol (ditetradecanoyl, n-C14:0) + ATP → ADP + H+ + 1,2-ditetradecanoyl-sn-glycerol 3-phosphate  (cytosol)
   Genes: ADC59_RS07480

128. diacylglycerol kinase (n-C14:1), EC 2.7.1.107
   1,2-Diacyl-sn-glycerol (ditetradec-7-enoyl, n-C14:1) + ATP → ADP + H+ + 1,2-ditetradec-7-enoyl-sn-glycerol 3-phosphate  (cytosol)
   Genes: ADC59_RS07480

129. diacylglycerol kinase (n-C16:0), EC 2.7.1.107
   1,2-Diacyl-sn-glycerol (dihexadecanoyl, n-C16:0) + ATP → ADP + H+ + 1,2-dihexadecanoyl-sn-glycerol 3-phosphate  (cytosol)
   Genes: ADC59_RS07480

130. diacylglycerol kinase (n-C16:1), EC 2.7.1.107
   1,2-Diacyl-sn-glycerol (dihexadec-9-enoyl, n-C16:1) + ATP → ADP + H+ + 1,2-dihexadec-9-enoyl-sn-glycerol 3-phosphate  (cytosol)
   Genes: ADC59_RS07480

131. diacylglycerol kinase (n-C18:0), EC 2.7.1.107
   1,2-Diacyl-sn-glycerol (dioctadecanoyl, n-C18:0) + ATP → ADP + H+ + 1,2-dioctadecanoyl-sn-glycerol 3-phosphate  (cytosol)
   Genes: ADC59_RS07480

132. diacylglycerol kinase (n-C18:1), EC 2.7.1.107
   1,2-Diacyl-sn-glycerol (dioctadec-11-enoyl, n-C18:1) + ATP → ADP + H+ + 1,2-dioctadec-11-enoyl-sn-glycerol 3-phosphate  (cytosol)
   Genes: ADC59_RS07480

133. Glycerophosphodiester Phosphodiesterase (Glycerophosphocholine), EC 3.1.4.2, 3.1.4.46
   sn-Glycero-3-phosphocholine + H2O → Choline + Glycerol 3-phosphate + H+  (cytosol)
   Genes: ADC59_RS07665

134. anteisoheptadecanoyl-Diacylglycerol kinase, EC 2.7.1.107
   1,2-Dianteisoheptadecanoyl-sn-glycerol + ATP → ADP + H+ + 1,2-dianteisoheptadecanoyl-sn-glycerol 3-phosphate (14-methyl-hexadecanoyl, anteiso-C17)  (cytosol)
   Genes: ADC59_RS07480

135. anteisopentadecanoyl-Diacylglycerol kinase, EC 2.7.1.107
   1,2-Dianteisopentadecanoyl-sn-glycerol + ATP → ADP + H+ + 1,2-dianteisopentadecanoyl-sn-glycerol 3-phosphate (12-methyl-tetradecanoyl, anteiso-C15)  (cytosol)
   Genes: ADC59_RS07480

136. isoheptadecanoyl-Diacylglycerol kinase, EC 2.7.1.107
   1,2-Diisoheptadecanoyl-sn-glycerol + ATP → ADP + H+ + 1,2-diisoheptadecanoyl-sn-glycerol 3-phosphate (15-methyl-hexadecanoyl, iso-C17)  (cytosol)
   Genes: ADC59_RS07480

137. isohexadecanoyl-Diacylglycerol kinase, EC 2.7.1.107
   1,2-Diisohexadecanoyl-sn-glycerol + ATP → ADP + H+ + 1,2-diisohexadecanoyl-sn-glycerol 3-phosphate (14-methyl-pentadecanoyl, iso-C16)  (cytosol)
   Genes: ADC59_RS07480

138. isopentadecanoyl-Diacylglycerol kinase, EC 2.7.1.107
   1,2-Diisopentadecanoyl-sn-glycerol + ATP → ADP + H+ + 1,2-diisopentadecanoyl-sn-glycerol 3-phosphate (13-methyl-tetradecanoyl, iso-C15)  (cytosol)
   Genes: ADC59_RS07480

139. isotetradecanoyl-Diacylglycerol kinase, EC 2.7.1.107
   1,2-Diisotetradecanoyl-sn-glycerol + ATP → ADP + H+ + 1,2-diisotetradecanoyl-sn-glycerol 3-phosphate (12-methyl-tridecanoyl, iso-C14)  (cytosol)
   Genes: ADC59_RS07480

140. Lysophospholipase L1 (2-acylglycerophosphoethanolamine, n-C12:0), EC 3.1.1.5
   1-Acyl-sn-glycero-3-phosphoethanolamine (n-C12:0) + H2O → laurate + sn-Glycero-3-phosphoethanolamine + H+  (cytosol)
   Genes: ADC59_RS04100

141. Glycerophosphodiester phosphodiesterase (Glycerophosphoethanolamine), EC 3.1.4.46
   sn-Glycero-3-phosphoethanolamine + H2O → Ethanolamine + Glycerol 3-phosphate + H+  (cytosol)
   Genes: ADC59_RS07665

142. Lysophospholipase L1 (2-acylglycerophosphoethanolamine, n-C14:0), EC 3.1.1.5
   1-Acyl-sn-glycero-3-phosphoethanolamine (n-C14:0) + H2O → sn-Glycero-3-phosphoethanolamine + H+ + tetradecanoate (n-C14:0)  (cytosol)
   Genes: ADC59_RS04100

143. Lysophospholipase L1 (2-acylglycerophosphoethanolamine, n-C14:1), EC 3.1.1.5
   1-Acyl-sn-glycero-3-phosphoethanolamine (n-C14:1) + H2O → sn-Glycero-3-phosphoethanolamine + H+ + tetradecenoate (n-C14:1)  (cytosol)
   Genes: ADC59_RS04100

144. Lysophospholipase L1 (2-acylglycerophosphoethanolamine, n-C16:0), EC 3.1.1.5
   1-Acyl-sn-glycero-3-phosphoethanolamine (n-C16:0) + H2O → sn-Glycero-3-phosphoethanolamine + H+ + Hexadecanoate (n-C16:0)  (cytosol)
   Genes: ADC59_RS04100

145. Lysophospholipase L1 (2-acylglycerophosphoethanolamine, n-C16:1), EC 3.1.1.5
   1-Acyl-sn-glycero-3-phosphoethanolamine (n-C16:1) + H2O → sn-Glycero-3-phosphoethanolamine + H+ + Hexadecenoate (n-C16:1)  (cytosol)
   Genes: ADC59_RS04100

146. Lysophospholipase L1 (2-acylglycerophosphoethanolamine, n-C18:0), EC 3.1.1.5
   1-Acyl-sn-glycero-3-phosphoethanolamine (n-C18:0) + H2O → sn-Glycero-3-phosphoethanolamine + H+ + octadecanoate (n-C18:0)  (cytosol)
   Genes: ADC59_RS04100

147. Lysophospholipase L1 (2-acylglycerophosphoethanolamine, n-C18:1), EC 3.1.1.5
   1-Acyl-sn-glycero-3-phosphoethanolamine (n-C18:1) + H2O → sn-Glycero-3-phosphoethanolamine + H+ + octadecenoate (n-C18:1)  (cytosol)
   Genes: ADC59_RS04100

148. Lysophospholipase L1 (2-acylglycerophosphoglycerol, n-C12:0), EC 3.1.1.5
   1-Acyl-sn-glycero-3-phosphoglycerol (n-C12:0) + H2O → laurate + Glycerophosphoglycerol + H+  (cytosol)
   Genes: ADC59_RS04100

149. Glycerophosphodiester phosphodiesterase (Glycerophosphoglycerol), EC 3.1.4.46
   Glycerophosphoglycerol + H2O → Glycerol 3-phosphate + Glycerol + H+  (cytosol)
   Genes: ADC59_RS07665

150. Lysophospholipase L1 (2-acylglycerophosphoglycerol, n-C14:0), EC 3.1.1.5
   1-Acyl-sn-glycero-3-phosphoglycerol (n-C14:0) + H2O → Glycerophosphoglycerol + H+ + tetradecanoate (n-C14:0)  (cytosol)
   Genes: ADC59_RS04100

151. Lysophospholipase L1 (2-acylglycerophosphoglycerol, n-C14:1), EC 3.1.1.5
   1-Acyl-sn-glycero-3-phosphoglycerol (n-C14:1) + H2O → Glycerophosphoglycerol + H+ + tetradecenoate (n-C14:1)  (cytosol)
   Genes: ADC59_RS04100

152. Lysophospholipase L1 (2-acylglycerophosphoglycerol, n-C16:0), EC 3.1.1.5
   1-Acyl-sn-glycero-3-phosphoglycerol (n-C16:0) + H2O → Glycerophosphoglycerol + H+ + Hexadecanoate (n-C16:0)  (cytosol)
   Genes: ADC59_RS04100

153. Lysophospholipase L1 (2-acylglycerophosphoglycerol, n-C16:1), EC 3.1.1.5
   1-Acyl-sn-glycero-3-phosphoglycerol (n-C16:1) + H2O → Glycerophosphoglycerol + H+ + Hexadecenoate (n-C16:1)  (cytosol)
   Genes: ADC59_RS04100

154. Lysophospholipase L1 (2-acylglycerophosphoglycerol, n-C18:0), EC 3.1.1.5
   1-Acyl-sn-glycero-3-phosphoglycerol (n-C18:0) + H2O → Glycerophosphoglycerol + H+ + octadecanoate (n-C18:0)  (cytosol)
   Genes: ADC59_RS04100

155. Lysophospholipase L1 (2-acylglycerophosphoglycerol, n-C18:1), EC 3.1.1.5
   1-Acyl-sn-glycero-3-phosphoglycerol (n-C18:1) + H2O → Glycerophosphoglycerol + H+ + octadecenoate (n-C18:1)  (cytosol)
   Genes: ADC59_RS04100

156. Lysophospholipase L2 (2-acylglycerophosphotidate, n-C12:0), EC 3.1.1.5
   2-dodecanoyl-sn-glycerol 3-phosphate + H2O → laurate + Glycerol 3-phosphate + 2 H+  (cytosol)
   Genes: ADC59_RS04100

157. Lysophospholipase L2 (2-acylglycerophosphotidate, n-C14:0), EC 3.1.1.5
   2-tetradecanoyl-sn-glycerol 3-phosphate + H2O → Glycerol 3-phosphate + 2 H+ + tetradecanoate (n-C14:0)  (cytosol)
   Genes: ADC59_RS04100

158. Lysophospholipase L2 (2-acylglycerophosphotidate, n-C14:1), EC 3.1.1.5
   2-tetradec-7-enoyl-sn-glycerol 3-phosphate + H2O → Glycerol 3-phosphate + 2 H+ + tetradecenoate (n-C14:1)  (cytosol)
   Genes: ADC59_RS04100

159. Lysophospholipase L2 (2-acylglycerophosphotidate, n-C16:0), EC 3.1.1.5
   2-hexadecanoyl-sn-glycerol 3-phosphate + H2O → Glycerol 3-phosphate + 2 H+ + Hexadecanoate (n-C16:0)  (cytosol)
   Genes: ADC59_RS04100

160. Lysophospholipase L2 (2-acylglycerophosphotidate, n-C16:1), EC 3.1.1.5
   2-hexadec-9-enoyl-sn-glycerol 3-phosphate + H2O → Glycerol 3-phosphate + 2 H+ + Hexadecenoate (n-C16:1)  (cytosol)
   Genes: ADC59_RS04100

161. Lysophospholipase L2 (2-acylglycerophosphotidate, n-C18:0), EC 3.1.1.5
   2-octadecanoyl-sn-glycerol 3-phosphate + H2O → Glycerol 3-phosphate + 2 H+ + octadecanoate (n-C18:0)  (cytosol)
   Genes: ADC59_RS04100

162. Lysophospholipase L2 (2-acylglycerophosphotidate, n-C18:1), EC 3.1.1.5
   2-octadec-11-enoyl-sn-glycerol 3-phosphate + H2O → Glycerol 3-phosphate + 2 H+ + octadecenoate (n-C18:1)  (cytosol)
   Genes: ADC59_RS04100

163. Lysophospholipase L2 (2-acylglycerophosphoethanolamine, n-C12:0), EC 3.1.1.5
   2-Acyl-sn-glycero-3-phosphoethanolamine (n-C12:0) + H2O → laurate + sn-Glycero-3-phosphoethanolamine + H+  (cytosol)
   Genes: ADC59_RS04100

164. Lysophospholipase L2 (2-acylglycerophosphoethanolamine, n-C14:0), EC 3.1.1.5
   2-Acyl-sn-glycero-3-phosphoethanolamine (n-C14:0) + H2O → sn-Glycero-3-phosphoethanolamine + H+ + tetradecanoate (n-C14:0)  (cytosol)
   Genes: ADC59_RS04100

165. Lysophospholipase L2 (2-acylglycerophosphoethanolamine, n-C14:1), EC 3.1.1.5
   2-Acyl-sn-glycero-3-phosphoethanolamine (n-C14:1) + H2O → sn-Glycero-3-phosphoethanolamine + H+ + tetradecenoate (n-C14:1)  (cytosol)
   Genes: ADC59_RS04100

166. Lysophospholipase L2 (2-acylglycerophosphoethanolamine, n-C16:0), EC 3.1.1.5
   2-Acyl-sn-glycero-3-phosphoethanolamine (n-C16:0) + H2O → sn-Glycero-3-phosphoethanolamine + H+ + Hexadecanoate (n-C16:0)  (cytosol)
   Genes: ADC59_RS04100

167. Lysophospholipase L2 (2-acylglycerophosphoethanolamine, n-C16:1), EC 3.1.1.5
   2-Acyl-sn-glycero-3-phosphoethanolamine (n-C16:1) + H2O → sn-Glycero-3-phosphoethanolamine + H+ + Hexadecenoate (n-C16:1)  (cytosol)
   Genes: ADC59_RS04100

168. Lysophospholipase L2 (2-acylglycerophosphoethanolamine, n-C18:0), EC 3.1.1.5
   2-Acyl-sn-glycero-3-phosphoethanolamine (n-C18:0) + H2O → sn-Glycero-3-phosphoethanolamine + H+ + octadecanoate (n-C18:0)  (cytosol)
   Genes: ADC59_RS04100

169. Lysophospholipase L2 (2-acylglycerophosphoethanolamine, n-C18:1), EC 3.1.1.5
   2-Acyl-sn-glycero-3-phosphoethanolamine (n-C18:1) + H2O → sn-Glycero-3-phosphoethanolamine + H+ + octadecenoate (n-C18:1)  (cytosol)
   Genes: ADC59_RS04100

170. Lysophospholipase L2 (2-acylglycerophosphoglycerol, n-C12:0), EC 3.1.1.5
   2-Acyl-sn-glycero-3-phosphoglycerol (n-C12:0) + H2O → laurate + Glycerophosphoglycerol + H+  (cytosol)
   Genes: ADC59_RS04100

171. Lysophospholipase L2 (2-acylglycerophosphoglycerol, n-C14:0), EC 3.1.1.5
   2-Acyl-sn-glycero-3-phosphoglycerol (n-C14:0) + H2O → Glycerophosphoglycerol + H+ + tetradecanoate (n-C14:0)  (cytosol)
   Genes: ADC59_RS04100

172. Lysophospholipase L2 (2-acylglycerophosphoglycerol, n-C14:1), EC 3.1.1.5
   2-Acyl-sn-glycero-3-phosphoglycerol (n-C14:1) + H2O → Glycerophosphoglycerol + H+ + tetradecenoate (n-C14:1)  (cytosol)
   Genes: ADC59_RS04100

173. Lysophospholipase L2 (2-acylglycerophosphoglycerol, n-C16:0), EC 3.1.1.5
   2-Acyl-sn-glycero-3-phosphoglycerol (n-C16:0) + H2O → Glycerophosphoglycerol + H+ + Hexadecanoate (n-C16:0)  (cytosol)
   Genes: ADC59_RS04100

174. Lysophospholipase L2 (2-acylglycerophosphoglycerol, n-C16:1), EC 3.1.1.5
   2-Acyl-sn-glycero-3-phosphoglycerol (n-C16:1) + H2O → Glycerophosphoglycerol + H+ + Hexadecenoate (n-C16:1)  (cytosol)
   Genes: ADC59_RS04100

175. Lysophospholipase L2 (2-acylglycerophosphoglycerol, n-C18:0), EC 3.1.1.5
   2-Acyl-sn-glycero-3-phosphoglycerol (n-C18:0) + H2O → Glycerophosphoglycerol + H+ + octadecanoate (n-C18:0)  (cytosol)
   Genes: ADC59_RS04100

176. Lysophospholipase L2 (2-acylglycerophosphoglycerol, n-C18:1), EC 3.1.1.5
   2-Acyl-sn-glycero-3-phosphoglycerol (n-C18:1) + H2O → Glycerophosphoglycerol + H+ + octadecenoate (n-C18:1)  (cytosol)
   Genes: ADC59_RS04100